Pathway: Aminobenzoate degradation - Salinispira pacifica
KEGG pathway slr00627
Organism: Salinispira pacifica (Prokaryotes > Bacteria > Spirochaetota > Salinispira)
Genes are placed on KEGG's reference pathway by orthology. The organism may not use every step.
Class: Metabolism > Xenobiotics biodegradation and metabolism

[Reactions]
- Benzoyl phosphate => Benzoate. Benzoyl phosphate + H2O <=> Benzoate + Orthophosphate (R01421, EC 3.6.1.7). Catalysed by acylphosphatase: L21SP2_2401.
- Benzamide => Benzoate. Benzamide + H2O <=> Benzoate + Ammonia (R05590, EC 3.5.1.4). Catalysed by amidase: L21SP2_2935.
